# Arginine biosynthesis - Acipenser ruthenus (sterlet)
KEGG pathway arut00220
Organism: Acipenser ruthenus (sterlet) (Eukaryotes > Animals > Fishes > other Actinopterygii)
The steps and any description are KEGG's general ones. This genome's genes are matched to them by orthology.
Class: Metabolism > Amino acid metabolism

## Urea cycle (module M00029, complete in this genome)
(1) Ammonia => Carbamoyl phosphate. 2 ATP + Ammonia + CO2 + H2O <=> 2 ADP + Orthophosphate + Carbamoyl phosphate (R00149, EC 6.3.4.16). Catalysed by carbamoyl-phosphate synthase (ammonia): cps1 (117412900).
(2) Carbamoyl phosphate + L-Ornithine => L-Citrulline. Carbamoyl phosphate + L-Ornithine <=> Orthophosphate + L-Citrulline (R01398, EC 2.1.3.3). Catalysed by ornithine carbamoyltransferase: otc (117406676).
(3) L-Citrulline + L-Aspartate => N-(L-Arginino)succinate. ATP + L-Citrulline + L-Aspartate <=> AMP + Diphosphate + N-(L-Arginino)succinate (R01954, EC 6.3.4.5). Catalysed by argininosuccinate synthase: 117396840, 117422644.
(4) N-(L-Arginino)succinate => L-Arginine + Fumarate. N-(L-Arginino)succinate <=> Fumarate + L-Arginine (R01086, EC 4.3.2.1). Catalysed by argininosuccinate lyase: 117430227, 117429351.
(5) L-Arginine => L-Ornithine + Urea. L-Arginine + H2O <=> L-Ornithine + Urea (R00551, EC 3.5.3.1). Catalysed by arginase: 117424457, 117402368, 117422326.

## Ornithine-ammonia cycle (module M00978, partly present)
(1) Ammonia => L-Glutamine. ATP + L-Glutamate + Ammonia <=> ADP + Orthophosphate + L-Glutamine (R00253, EC 6.3.1.2). Catalysed by glutamine synthetase: 117973963, 117417421, 117410715, 117396912.
(2) L-Glutamine => Carbamoyl phosphate. 2 ATP + L-Glutamine + HCO3- + H2O <=> 2 ADP + Orthophosphate + L-Glutamate + Carbamoyl phosphate (R00575, EC 6.3.5.5). Catalysed by carbamoyl-phosphate synthase / aspartate carbamoyltransferase / dihydroorotase: cad (117402726).
(3) Carbamoyl phosphate => L-Citrulline. Reaction R01398 (otc), as in step 2 of module M00029.
(4) L-Citrulline => N-(L-Arginino)succinate. Reaction R01954 (117396840, 117422644), as in step 3 of module M00029.
(5) N-(L-Arginino)succinate => L-Arginine. Reaction R01086 (117430227, 117429351), as in step 4 of module M00029.
(6) L-Arginine => CO2 + Ammonia. Reaction R13308. No gene is listed for this step.

## Further reactions
* L-Glutamate => N-Acetyl-L-glutamate. Acetyl-CoA + L-Glutamate <=> CoA + N-Acetyl-L-glutamate (R00259, EC 2.3.1.1). Catalysed by N-acetylglutamate synthase: nags (117433525).
* N-Acetylornithine => L-Ornithine. N-Acetylornithine + H2O <=> Acetate + L-Ornithine (R00669, EC 3.5.1.14). Catalysed by aminoacylase: 117971353, 117411779.
* L-Glutamate <=> Ammonia. L-Glutamate + NAD+ + H2O <=> 2-Oxoglutarate + Ammonia + NADH + H+ (R00243, EC 1.4.1.3). Catalysed by glutamate dehydrogenase (NAD(P)+): 117417721, 117415109.
* L-Glutamate <=> Ammonia. L-Glutamate + NADP+ + H2O <=> 2-Oxoglutarate + Ammonia + NADPH + H+ (R00248, EC 1.4.1.3). Catalysed by glutamate dehydrogenase (NAD(P)+): 117417721, 117415109.
* L-Arginine <=> L-Citrulline. 2 L-Arginine + 4 Oxygen + 3 NADPH + 3 H+ <=> 2 Nitric oxide + 2 L-Citrulline + 3 NADP+ + 4 H2O (R00557, EC 1.14.13.39). Catalysed by nitric-oxide synthase, brain: 117428352, 117426910, 117394670, 117394704; nitric-oxide synthase, inducible: 117429557, 117430593; nitric-oxide synthase, endothelial: 117400058.
* L-Glutamine => Ammonia. L-Glutamine + H2O <=> L-Glutamate + Ammonia (R00256, EC 3.5.1.2, 6.3.5.5). Catalysed by glutaminase: 117401091, 117428338, glsa (117426625), glsl (117429686), 117410838; carbamoyl-phosphate synthase / aspartate carbamoyltransferase / dihydroorotase: cad.
* 2-Oxoglutarate => L-Glutamate. L-Alanine + 2-Oxoglutarate <=> Pyruvate + L-Glutamate (R00258, EC 2.6.1.2). Catalysed by alanine transaminase: gpt2 (117424735), 117400279, 117400664, 117394880, 117395028.
* 2-Oxoglutarate => L-Glutamate. L-Aspartate + 2-Oxoglutarate <=> Oxaloacetate + L-Glutamate (R00355, EC 2.6.1.1). Catalysed by aspartate aminotransferase, cytoplasmic: 117968936, 117397717, got1 (117415887), 117417651; aspartate aminotransferase, mitochondrial: 117425021.

## Compounds on the reference map, across all species
CO2; Ammonia; L-Glutamate; 2-Oxoglutarate; L-Aspartate; L-Arginine; L-Glutamine; L-Ornithine; Urea; Fumarate; Carbamoyl phosphate; L-Citrulline; N-Acetylornithine; N-Acetyl-L-glutamate; Urea-1-carboxylate; N-Acetyl-L-glutamate 5-semialdehyde; N-(L-Arginino)succinate; N-Acetyl-L-glutamate 5-phosphate; N-Acetyl-L-citrulline; LysW-L-glutamate; LysW-L-glutamyl 5-phosphate; LysW-L-glutamate 5-semialdehyde; LysW-L-ornithine

## Modules complete in this genome
* Urea cycle (M00029)
* Arginine biosynthesis, ornithine => arginine (M00844)

## Related pathways
* Citrate cycle (TCA cycle); Pyrimidine metabolism; Alanine, aspartate and glutamate metabolism; Arginine and proline metabolism; D-Amino acid metabolism; Nitrogen metabolism
